Organism: Nitrogeniibacter mangrovi. Proteins placed by automatic annotation (unreviewed entries).

Member: UDP-glucose 4-epimerase (EC 5.1.3.2). Genes: galE (G3580_16255, A0A6C1B5P5)
  UDP-alpha-D-glucose = UDP-alpha-D-galactose [RHEA:22168]

Pathway: galactose metabolism (carbohydrate metabolism) in Nitrogeniibacter mangrovi.
